Thiamine metabolism - Vibrio cidicii
KEGG pathway vcid00730
Organism: Vibrio cidicii (Prokaryotes > Bacteria > other Gammaproteobacteria > Vibrio)
Genes are placed on KEGG's reference pathway by orthology. The organism may not use every step.
Only part of this genome's gene assignments is listed here.
Class: Metabolism > Metabolism of cofactors and vitamins

## Reactions
* Adenylyl-[sulfur-carrier protein] => Thiocarboxy-[sulfur-carrier protein]. [Enzyme]-S-sulfanylcysteine + Adenylyl-[sulfur-carrier protein] + Reduced acceptor <=> AMP + Thiocarboxy-[sulfur-carrier protein] + [Enzyme]-cysteine + Acceptor (R07461, EC 2.8.1.4). Catalysed by tRNA uracil 4-sulfurtransferase: thiI (ACSEYT_11170).
* L-Tyrosine => Iminoglycine. L-Tyrosine + S-Adenosyl-L-methionine + Reduced acceptor <=> Iminoglycine + 4-Cresol + 5'-Deoxyadenosine + L-Methionine + Acceptor (R10246, EC 4.1.99.19). Catalysed by 2-iminoacetate synthase: thiH (ACSEYT_14575).
* Thiamin monophosphate => Thiamin diphosphate. ATP + Thiamin monophosphate <=> ADP + Thiamin diphosphate (R00617, EC 2.7.4.16). Catalysed by thiamine-monophosphate kinase: thiL (ACSEYT_11205).
